Ighv1-15
Organism: Mus musculus (translated from human by orthology)
Evidence: text mining, prediction, high-throughput screens or automatic expansion of pathway diagrams; not curated as such by hand
Identifier: A0A0A6YXA5

Text-mined or predicted regulation:
Runx1 regulates transcription of Ighv1-15 [PAZAR, DoRothEA confidence D; PMID 20019798]
Transcription factors without a cited paper, each regulates transcription of Ighv1-15: Ctcf, Egr1, Ets1, Foxa1, Tal1, Tfap2c [PAZAR, DoRothEA confidence D]